XMP biosynthesis via de novo pathway in Parapontixanthobacter aurantiacus

Class: Purine metabolism. Proteins placed by automatic annotation (unreviewed entries).

Sub-pathway: XMP from IMP
Step 1 of 1: IMP dehydrogenase (EC 1.1.1.205). Genes: guaB (GRI38_05355, A0A844ZDX7)
  IMP + NAD(+) + H2O = XMP + NADH + H(+) [RHEA:11708]
